A KEGG organism pathway
Organism: Horticoccus luteus (Prokaryotes > Bacteria > Verrucomicrobiota > Horticoccus)
The steps and any description are KEGG's general ones. This genome's genes are matched to them by orthology.

## Reactions
* Propenoyl-CoA <=> 3-Hydroxypropionyl-CoA. 3-Hydroxypropionyl-CoA <=> Propenoyl-CoA + H2O (R03045, EC 4.2.1.17). Catalysed by 3-hydroxyacyl-CoA dehydrogenase / enoyl-CoA hydratase / 3-hydroxybutyryl-CoA epimerase: K0B96_02910.
* 3-Oxopropanoate => Acetyl-CoA. 3-Oxopropanoate + CoA + NAD+ <=> Acetyl-CoA + CO2 + NADH + H+ (R00705, EC 1.2.1.18, 1.2.1.27). Catalysed by malonate-semialdehyde dehydrogenase (acetylating) / methylmalonate-semialdehyde dehydrogenase: K0B96_12535.
* 3-Oxopropanoate => Acetyl-CoA. 3-Oxopropanoate + CoA + NADP+ <=> Acetyl-CoA + CO2 + NADPH + H+ (R00706, EC 1.2.1.18). Catalysed by malonate-semialdehyde dehydrogenase (acetylating) / methylmalonate-semialdehyde dehydrogenase: K0B96_12535.
* Oxaloacetate + Propanoyl-CoA <=> 2-Methylcitrate. 2-Methylcitrate + CoA <=> Propanoyl-CoA + Oxaloacetate + H2O (R00931, EC 2.3.3.5). Catalysed by 2-methylcitrate synthase: prpC (K0B96_01295).
* 2-Methylcitrate => (Z)-But-2-ene-1,2,3-tricarboxylate. 2-Methylcitrate <=> (Z)-But-2-ene-1,2,3-tricarboxylate + H2O (R04424, EC 4.2.1.79). Catalysed by 2-methylcitrate dehydratase: K0B96_01290.
* (2S,3R)-3-Hydroxybutane-1,2,3-tricarboxylate <=> Succinate. (2S,3R)-3-Hydroxybutane-1,2,3-tricarboxylate <=> Pyruvate + Succinate (R00409, EC 4.1.3.30). Catalysed by methylisocitrate lyase: prpB (K0B96_01300).
* Propanoyl-CoA <=> Propionyladenylate. Propionyladenylate + CoA <=> AMP + Propanoyl-CoA (R00926, EC 6.2.1.1). Catalysed by acetyl-CoA synthetase: acs (K0B96_08145).
* Propionyladenylate <=> Propanoate. ATP + Propanoate <=> Diphosphate + Propionyladenylate (R01354, EC 6.2.1.1). Catalysed by acetyl-CoA synthetase: acs.
* Thiamin diphosphate + 2-Oxobutanoate => 2-(alpha-Hydroxypropyl)thiamine diphosphate. 2-Oxobutanoate + Thiamin diphosphate <=> 2-(alpha-Hydroxypropyl)thiamine diphosphate + CO2 (R10996, EC 1.2.4.4). Catalysed by 2-oxoisovalerate dehydrogenase E1 component: K0B96_02915.
* 2-(alpha-Hydroxypropyl)thiamine diphosphate + Enzyme N6-(lipoyl)lysine <=> Enzyme N6-(S-propyldihydrolipoyl)lysine + Thiamin diphosphate (R10997, EC 1.2.4.4). Catalysed by 2-oxoisovalerate dehydrogenase E1 component: K0B96_02915.
* Enzyme N6-(dihydrolipoyl)lysine => Enzyme N6-(lipoyl)lysine. Enzyme N6-(dihydrolipoyl)lysine + NAD+ <=> Enzyme N6-(lipoyl)lysine + NADH + H+ (R07618, EC 1.8.1.4). Catalysed by dihydrolipoyl dehydrogenase: lpdA (K0B96_04430), lpdA (K0B96_06020).
* beta-Alanine <=> 3-Oxopropanoate. beta-Alanine + 2-Oxoglutarate <=> 3-Oxopropanoate + L-Glutamate (R00908, EC 2.6.1.19). Catalysed by 4-aminobutyrate aminotransferase: K0B96_14685.
* Acetyl-CoA => Malonyl-CoA. ATP + Acetyl-CoA + HCO3- <=> ADP + Orthophosphate + Malonyl-CoA (R00742, EC 6.4.1.2). Catalysed by acetyl-CoA carboxylase, biotin carboxylase subunit: accC (K0B96_02145); acetyl-CoA carboxylase carboxyl transferase subunit alpha: K0B96_11475; acetyl-CoA carboxylase carboxyl transferase subunit beta: accD (K0B96_07250); acetyl-CoA carboxylase biotin carboxyl carrier protein: accB (K0B96_02150).
* (S)-Methylmalonate semialdehyde => Propanoyl-CoA. (S)-Methylmalonate semialdehyde + CoA + NAD+ <=> Propanoyl-CoA + CO2 + NADH + H+ (R00935, EC 1.2.1.27). Catalysed by malonate-semialdehyde dehydrogenase (acetylating) / methylmalonate-semialdehyde dehydrogenase: K0B96_12535.
* Succinate <=> Succinyl-CoA. ATP + Succinate + CoA <=> ADP + Orthophosphate + Succinyl-CoA (R00405, EC 6.2.1.5). Catalysed by succinyl-CoA synthetase alpha subunit: sucD (K0B96_11225); succinyl-CoA synthetase beta subunit: sucC (K0B96_11220).
* (S)-Lactaldehyde <=> Methylglyoxal. (S)-Lactaldehyde + NADP+ <=> Methylglyoxal + NADPH + H+ (R02260, EC 1.1.1.283). Catalysed by methylglyoxal/glyoxal reductase: K0B96_04720.

The pathway described above: Propanoate metabolism - Horticoccus luteus
KEGG pathway ole00640
Class: Metabolism > Carbohydrate metabolism

## Modules complete in this genome
* Methylcitrate cycle (M00982)
